# Coenzyme metabolism > NAD/NADP biosynthesis > NAD synthase

Organism: Galdieria sulphuraria
Source: MapMan bin assignment (Mercator4 X4, Ensembl Plants 39)

Genes assigned to this bin (1):
- Gasu_23340 (NAD+ synthase (glutamine-hydrolyzing))

Identifier: 7.9.4
Parent bin: Coenzyme metabolism > NAD/NADP biosynthesis
